Pathway: Nucleotide excision repair - Rothia aeria
KEGG pathway raj03420
Organism: Rothia aeria (Prokaryotes > Bacteria > Actinomycetota > Rothia)
Derived from the reference map by orthology, which does not show that the pathway is active here.
Class: Genetic Information Processing > Replication and repair

[Genes]
* RA11412_1152: transcription-repair coupling factor [K03723; EC 5.6.2.4]
* RA11412_1968: excinuclease ABC subunit A [K03701]
* RA11412_1672: excinuclease ABC subunit B [K03702]
* RA11412_1702: excinuclease ABC subunit C [K03703]
* RA11412_0109: ATP-dependent DNA helicase UvrD/PcrA [K03657; EC 5.6.2.4]
* RA11412_2333: ATP-dependent DNA helicase SCO5184 [K03657; EC 5.6.2.4]
* RA11412_1180: DNA ligase [K01972; EC 6.5.1.2]
